# Glycerolipid metabolism - Spiroplasma poulsonii
KEGG pathway spou00561
Organism: Spiroplasma poulsonii (Prokaryotes > Bacteria > Mycoplasmatota > Spiroplasma)
The steps and any description are KEGG's general ones. This genome's genes are matched to them by orthology.
Only part of this genome's gene assignments is listed here.
Class: Metabolism > Lipid metabolism

Reactions
- 1-Acyl-sn-glycerol 3-phosphate => Phosphatidate. Phosphatidate + CoA <=> 1-Acyl-sn-glycerol 3-phosphate + Acyl-CoA (R02241, EC 2.3.1.51). Catalysed by 1-acyl-sn-glycerol-3-phosphate acyltransferase: MNU24_02620.
- Glycerol => sn-Glycerol 3-phosphate. ATP + Glycerol <=> ADP + sn-Glycerol 3-phosphate (R00847, EC 2.7.1.30). Catalysed by glycerol kinase: glpK (MNU24_02785).
- Acyl phosphate + sn-Glycerol 3-phosphate => 1-Acyl-sn-glycerol 3-phosphate. Acyl phosphate + sn-Glycerol 3-phosphate <=> 1-Acyl-sn-glycerol 3-phosphate + Orthophosphate (R12241, EC 2.3.1.275). Catalysed by acyl phosphate:glycerol-3-phosphate acyltransferase: plsY (MNU24_08085).
- Acyl-[acyl-carrier protein] => Acyl phosphate. Acyl-[acyl-carrier protein] + Orthophosphate <=> Acyl phosphate + Acyl-carrier protein (R12240, EC 2.3.1.274). Catalysed by phosphate acyltransferase: plsX (MNU24_03950).
